UMP biosynthesis via de novo pathway in Neomonachus schauinslandi

Class: Pyrimidine metabolism. Proteins placed by automatic annotation (unreviewed entries).

Sub-pathway: (S)-dihydroorotate from bicarbonate
Step 2 of 3: aspartate carbamoyltransferase (EC 2.1.3.2); carbamoyl-phosphate synthase (glutamine-hydrolyzing) (EC 6.3.5.5); dihydroorotase (EC 3.5.2.3); carbamoyl-phosphate synthase (ammonia) (EC 6.3.4.16); glutaminase (EC 3.5.1.2). Genes: CAD (A0A2Y9HV10)
  carbamoyl phosphate + L-aspartate = N-carbamoyl-L-aspartate + phosphate + H(+) [RHEA:20013]
  hydrogencarbonate + L-glutamine + 2 ATP + H2O = carbamoyl phosphate + L-glutamate + 2 ADP + phosphate + 2 H(+) [RHEA:18633]
  (S)-dihydroorotate + H2O = N-carbamoyl-L-aspartate + H(+) [RHEA:24296]
  hydrogencarbonate + NH4(+) + 2 ATP = carbamoyl phosphate + 2 ADP + phosphate + 2 H(+) [RHEA:18029]
  L-glutamine + H2O = L-glutamate + NH4(+) [RHEA:15889]

Sub-pathway: orotate from (S)-dihydroorotate (quinone route)
Step 1 of 1: dihydroorotate dehydrogenase (quinone) (EC 1.3.5.2). Genes: DHODH (A0A2Y9I4Q4)
  (S)-dihydroorotate + a quinone = orotate + a quinol [RHEA:30187]

Sub-pathway: UMP from orotate
Step 2 of 2: orotidine-5'-phosphate decarboxylase (EC 4.1.1.23); orotate phosphoribosyltransferase (EC 2.4.2.10). Genes: UMPS (A0A2Y9H8Z7)
  orotidine 5'-phosphate + H(+) = UMP + CO2 [RHEA:11596]
  orotidine 5'-phosphate + diphosphate = orotate + 5-phospho-alpha-D-ribose 1-diphosphate [RHEA:10380]
